Nicotinate and nicotinamide metabolism - Acetoanaerobium sticklandii
KEGG pathway cst00760
Organism: Acetoanaerobium sticklandii (Prokaryotes > Bacteria > Clostridia > Acetoanaerobium)
Projected from a reference pathway through KEGG orthologs, so not all of it need apply to this organism.
Class: Metabolism > Metabolism of cofactors and vitamins

NAD biosynthesis, aspartate => quinolinate => NAD (module M00115, complete in this genome)
Step 1: L-Aspartate => Iminoaspartate. L-Aspartate + Oxygen <=> Iminoaspartate + Hydrogen peroxide (R00481, EC 1.4.3.16). Catalysed by L-aspartate oxidase: nadB (CLOST_1800).
Step 2: Iminoaspartate => Quinolinate. Quinolinate + 2 H2O + Orthophosphate <=> Iminoaspartate + Glycerone phosphate (R04292, EC 2.5.1.72). Catalysed by quinolinate synthase: nadA (CLOST_1801).
Step 3: Quinolinate => Nicotinate D-ribonucleotide. Nicotinate D-ribonucleotide + Diphosphate + CO2 <=> Quinolinate + 5-Phospho-alpha-D-ribose 1-diphosphate (R03348, EC 2.4.2.19). Catalysed by nicotinate-nucleotide pyrophosphorylase (carboxylating): nadC (CLOST_1799).
Step 4: Nicotinate D-ribonucleotide <=> Deamino-NAD+. ATP + Nicotinate D-ribonucleotide <=> Diphosphate + Deamino-NAD+ (R03005, EC 2.7.7.18). Catalysed by nicotinate-nucleotide adenylyltransferase: nadD (CLOST_1369).
Step 5: Deamino-NAD+ => NAD+. ATP + Deamino-NAD+ + Ammonia <=> AMP + Diphosphate + NAD+ (R00189, EC 6.3.1.5). Catalysed by NAD+ synthase: nadE (CLOST_1323), CLOST_2485.

Further reactions
- Nicotinate D-ribonucleotide <=> Nicotinate. Nicotinate D-ribonucleotide + Diphosphate + ADP + Orthophosphate <=> Nicotinate + 5-Phospho-alpha-D-ribose 1-diphosphate + ATP + H2O + H+ (R01724, EC 6.3.4.21). Catalysed by nicotinate phosphoribosyltransferase: yueK (CLOST_0463).
- Nicotinate D-ribonucleotide => Nicotinate D-ribonucleoside. Nicotinate D-ribonucleotide + H2O <=> Nicotinate D-ribonucleoside + Orthophosphate (R03346, EC 3.1.3.5). Catalysed by 5'/3'-nucleotidase: SurE (CLOST_2074); 5'-nucleotidase / UDP-sugar diphosphatase: CLOST_0281.
- Nicotinate D-ribonucleoside <=> Nicotinate. Nicotinate D-ribonucleoside + Orthophosphate <=> Nicotinate + alpha-D-Ribose 1-phosphate + H+ (R02295, EC 2.4.2.1). Catalysed by purine-nucleoside phosphorylase: deoD (CLOST_0723).
- Nicotinamide D-ribonucleotide <=> NAD+. ATP + Nicotinamide D-ribonucleotide <=> Diphosphate + NAD+ (R00137, EC 2.7.7.18). Catalysed by nicotinate-nucleotide adenylyltransferase: nadD.
- NAD+ => NADP+. ATP + NAD+ <=> ADP + NADP+ (R00104, EC 2.7.1.23). Catalysed by NAD+ kinase: CLOST_1938.
- NAD+ => Nicotinamide. NAD+ + Histone N6-acetyl-L-lysine + H2O <=> Nicotinamide + Histone-L-lysine + O-Acetyl-ADP-ribose + H+ (R10633, EC 2.3.1.286). Catalysed by NAD-dependent protein deacetylase/lipoamidase: npdA (CLOST_1021).
- NAD+ => Nicotinamide. NAD+ + Protein N6-acetyl-L-lysine + H2O <=> Nicotinamide + Protein lysine + O-Acetyl-ADP-ribose + H+ (R10634, EC 2.3.1.286). Catalysed by NAD-dependent protein deacetylase/lipoamidase: npdA.
- Nicotinamide D-ribonucleotide <=> Nicotinamide. Nicotinamide D-ribonucleotide + Diphosphate <=> Nicotinamide + 5-Phospho-alpha-D-ribose 1-diphosphate (R01271, EC 2.4.2.12). Catalysed by nicotinamide phosphoribosyltransferase: CLOST_2484.
- Nicotinamide D-ribonucleotide => Nicotinamide-beta-riboside. Nicotinamide D-ribonucleotide + H2O <=> Nicotinamide-beta-riboside + Orthophosphate (R02323, EC 3.1.3.5). Catalysed by 5'/3'-nucleotidase: SurE; 5'-nucleotidase / UDP-sugar diphosphatase: CLOST_0281.
- Nicotinamide-beta-riboside <=> Nicotinamide. Nicotinamide-beta-riboside + Orthophosphate <=> Nicotinamide + alpha-D-Ribose 1-phosphate (R02294, EC 2.4.2.1). Catalysed by purine-nucleoside phosphorylase: deoD.

Compounds on the reference map, across all species
NAD+; NADP+; Pyruvate; Succinate; L-Aspartate; Glycerone phosphate; Fumarate; Nicotinamide; Propanoate; Succinate semialdehyde; Nicotinate; 4-Aminobutanoate; Nicotinamide D-ribonucleotide; Nicotine; Deamino-NAD+; 2,3-Dimethylmaleate; 6-Hydroxynicotinate; (S)-6-Hydroxynicotine; 2,5-Dihydroxypyridine; Nicotinate D-ribonucleotide; 6-Hydroxypseudooxynicotine; Maleic acid; Maleamate; Methylitaconate; 1-Methylnicotinamide; 2-Methyleneglutarate; (R)-6-Hydroxynicotine; 2,6-Dihydroxypyridine; Nicotinamide-beta-riboside; 2,3,6-Trihydroxypyridine; (2R,3S)-2,3-Dimethylmalate; Quinolinate; 6-Oxo-1,4,5,6-tetrahydronicotinate; Nicotinurate; Iminoaspartate; Nicotinate D-ribonucleoside; N1-Methyl-2-pyridone-5-carboxamide; N1-Methyl-4-pyridone-5-carboxamide; 1-Methylpyrrolinium; 2,6-Dihydroxynicotinate; 2,6-Dihydroxypseudooxynicotine; 4-Methylaminobutyrate; 2,6-Dihydroxy-N-methylmyosmine; Blue pigment; 2-Formylglutarate; (R)-Nicotine; (S)-2-(Hydroxymethyl)glutarate; N-Formylmaleamic acid; 4-Oxo-1-(3-pyridyl)-1-butanone; 3-Succinoylpyridine; 6-Hydroxy-3-succinoylpyridine; Pseudooxynicotine; 3,3'-Bipyridine-2,2',5,5',6,6'-hexol; 5-(N-Methyl-4,5-dihydro-1H-pyrrol-2-yl)pyridin-2-ol; N-Methylmyosmine

Modules complete in this genome
- NAD biosynthesis, aspartate => quinolinate => NAD (M00115)

Related pathways
- Citrate cycle (TCA cycle); Alanine, aspartate and glutamate metabolism; Tryptophan metabolism; Pyruvate metabolism; C5-Branched dibasic acid metabolism
